Ubiquinone and other terpenoid-quinone biosynthesis - Azospirillum baldaniorum Sp245
KEGG pathway abs00130
Organism: Azospirillum baldaniorum Sp245 (Prokaryotes > Bacteria > Alphaproteobacteria > Azospirillum)
Projected from a reference pathway through KEGG orthologs, so not all of it need apply to this organism.
Class: Metabolism > Metabolism of cofactors and vitamins

## Ubiquinone biosynthesis, O2-independent, prokaryotes, chorismate (+ polyprenyl-PP) => ubiquinol (module M00989, partly present)
Step 1: Chorismate <=> 4-Hydroxybenzoate. Reaction R01302. No gene is listed for this step.
Step 2: 4-Hydroxybenzoate + all-trans-Polyprenyl diphosphate => 4-Hydroxy-3-polyprenylbenzoate. all-trans-Polyprenyl diphosphate + 4-Hydroxybenzoate <=> 4-Hydroxy-3-polyprenylbenzoate + Diphosphate (R05000, EC 2.5.1.39). Catalysed by 4-hydroxybenzoate polyprenyltransferase: ubiA (AZOBR_180005).
Step 3: 4-Hydroxy-3-polyprenylbenzoate => 2-Polyprenylphenol. 2-Polyprenylphenol + CO2 <=> 4-Hydroxy-3-polyprenylbenzoate (R04985, EC 4.1.1.98). Catalysed by 4-hydroxy-3-polyprenylbenzoate decarboxylase: ubiD (AZOBR_180009); flavin prenyltransferase: ubiX (AZOBR_100024).
Step 4: 2-Polyprenylphenol => 2-Polyprenyl-6-hydroxyphenol. 2-Polyprenylphenol + Prephenate + Acceptor <=> 2-Polyprenyl-6-hydroxyphenol + Phenylpyruvate + CO2 + Reduced acceptor (R13439, EC 1.97.1.15). Catalysed by 2-(all-trans-polyprenyl)phenol 6-hydroxylase (prephenate) UbiU: AZOBR_p330157; 2-(all-trans-polyprenyl)phenol 6-hydroxylase (prephenate) UbiV: AZOBR_p330158.
Step 5: 2-Polyprenyl-6-hydroxyphenol => 2-Polyprenyl-6-methoxyphenol. 2-Polyprenyl-6-hydroxyphenol + S-Adenosyl-L-methionine <=> 2-Polyprenyl-6-methoxyphenol + S-Adenosyl-L-homocysteine (R08769, EC 2.1.1.222). Catalysed by 2-polyprenyl-6-hydroxyphenyl methylase / 3-demethylubiquinone-9 3-methyltransferase: ubiG (AZOBR_p1110048).
Step 6: 2-Polyprenyl-6-methoxyphenol => 2-Methoxy-6-all-trans-polyprenyl-1,4-benzoquinol. 2-Polyprenyl-6-methoxyphenol + Prephenate + Acceptor <=> 2-Methoxy-6-all-trans-polyprenyl-1,4-benzoquinol + Phenylpyruvate + CO2 + Reduced acceptor (R13440, EC 1.97.1.15). Catalysed by 2-(all-trans-polyprenyl)phenol 6-hydroxylase (prephenate) UbiU: AZOBR_p330157; 2-(all-trans-polyprenyl)phenol 6-hydroxylase (prephenate) UbiV: AZOBR_p330158.
Step 7: 2-Methoxy-6-all-trans-polyprenyl-1,4-benzoquinol => 5-Methoxy-2-methyl-3-(all-trans-polyprenyl)benzene-1,4-diol. S-Adenosyl-L-methionine + 2-Methoxy-6-all-trans-polyprenyl-1,4-benzoquinol <=> S-Adenosyl-L-homocysteine + 5-Methoxy-2-methyl-3-(all-trans-polyprenyl)benzene-1,4-diol (R09737, EC 2.1.1.201). Catalysed by demethylmenaquinone methyltransferase / 2-methoxy-6-polyprenyl-1,4-benzoquinol methylase: ubiE (AZOBR_10285).
Step 8: 5-Methoxy-2-methyl-3-(all-trans-polyprenyl)benzene-1,4-diol => 3-Demethylubiquinol. 5-Methoxy-2-methyl-3-(all-trans-polyprenyl)benzene-1,4-diol + Prephenate + Acceptor <=> 3-Demethylubiquinol + Phenylpyruvate + CO2 + Reduced acceptor (R13441, EC 1.97.1.15). Catalysed by 2-(all-trans-polyprenyl)phenol 6-hydroxylase (prephenate) UbiU: AZOBR_p330157; 2-(all-trans-polyprenyl)phenol 6-hydroxylase (prephenate) UbiV: AZOBR_p330158.
Step 9: 3-Demethylubiquinol => Ubiquinol. S-Adenosyl-L-methionine + 3-Demethylubiquinol <=> S-Adenosyl-L-homocysteine + Ubiquinol (R12657, EC 2.1.1.64). Catalysed by 2-polyprenyl-6-hydroxyphenyl methylase / 3-demethylubiquinone-9 3-methyltransferase: ubiG.

## Ubiquinone biosynthesis, prokaryotes, chorismate (+ polyprenyl-PP) => ubiquinol (module M00117, partly present)
Step 1: Chorismate <=> 4-Hydroxybenzoate. Reaction R01302. No gene is listed for this step.
Step 2: 4-Hydroxybenzoate + all-trans-Polyprenyl diphosphate => 4-Hydroxy-3-polyprenylbenzoate. Reaction R05000 (ubiA), as in step 2 of module M00989.
Step 3: 4-Hydroxy-3-polyprenylbenzoate => 2-Polyprenylphenol. Reaction R04985 (ubiD, ubiX), as in step 3 of module M00989.
Step 4: 2-Polyprenylphenol => 2-Polyprenyl-6-hydroxyphenol. Reaction R08768. No gene is listed for this step.
Step 5: 2-Polyprenyl-6-hydroxyphenol => 2-Polyprenyl-6-methoxyphenol. Reaction R08769 (ubiG), as in step 5 of module M00989.
Step 6: 2-Polyprenyl-6-methoxyphenol => 2-Methoxy-6-all-trans-polyprenyl-1,4-benzoquinol. 2-Polyprenyl-6-methoxyphenol + Oxygen <=> 2-Methoxy-6-all-trans-polyprenyl-1,4-benzoquinol + H2O (R12658, EC 1.14.13.-). Catalysed by 2-octaprenyl-6-methoxyphenol hydroxylase: ubiH (AZOBR_10502).
Step 7: 2-Methoxy-6-all-trans-polyprenyl-1,4-benzoquinol => 5-Methoxy-2-methyl-3-(all-trans-polyprenyl)benzene-1,4-diol. Reaction R09737 (ubiE), as in step 7 of module M00989.
Step 8: 5-Methoxy-2-methyl-3-(all-trans-polyprenyl)benzene-1,4-diol => 3-Demethylubiquinol. 5-Methoxy-2-methyl-3-(all-trans-polyprenyl)benzene-1,4-diol + Reduced acceptor + Oxygen <=> 3-Demethylubiquinol + Acceptor + H2O (R12067, EC 1.14.99.60). Catalysed by 3-demethoxyubiquinol 3-hydroxylase: AZOBR_180199, AZOBR_40151.
Step 9: 3-Demethylubiquinol => Ubiquinol. Reaction R12657 (ubiG), as in step 9 of module M00989.

## Further reactions
- Chorismate <=> Isochorismate (R01717, EC 5.4.4.2). Catalysed by isochorismate synthase: dhbC (AZOBR_p350073).
- Demethylmenaquinol => Menaquinol. Demethylmenaquinol + S-Adenosyl-L-methionine <=> Menaquinol + S-Adenosyl-L-homocysteine (R09736, EC 2.1.1.163). Catalysed by demethylmenaquinone methyltransferase / 2-methoxy-6-polyprenyl-1,4-benzoquinol methylase: ubiE.
- Phylloquinone => Phylloquinol. Phylloquinone + NADH + H+ <=> Phylloquinol + NAD+ (R03816, EC 1.6.5.2). Catalysed by NAD(P)H dehydrogenase (quinone): AZOBR_p1130031; NAD(P)H dehydrogenase (quinone): wrbA (AZOBR_p1170057); NAD(P)H dehydrogenase (quinone): qorB (AZOBR_p440180).
- Links 2-Polyprenyl-3-methyl-6-methoxy-1,4-benzoquinone and 2-Polyprenyl-3-methyl-5-hydroxy-6-methoxy-1,4-benzoquinone. 2-Polyprenyl-3-methyl-6-methoxy-1,4-benzoquinone + Reduced acceptor + Oxygen <=> 2-Polyprenyl-3-methyl-5-hydroxy-6-methoxy-1,4-benzoquinone + Acceptor + H2O (R08775, EC 1.14.13.-). Catalysed by 3-demethoxyubiquinol 3-hydroxylase: AZOBR_180199, AZOBR_40151.
- Menaquinone => Menaquinol. Menaquinone + H+ + NADH <=> Menaquinol + NAD+ (R02964, EC 1.6.5.2). Catalysed by NAD(P)H dehydrogenase (quinone): AZOBR_p1130031; NAD(P)H dehydrogenase (quinone): wrbA; NAD(P)H dehydrogenase (quinone): qorB.
- 2-Polyprenyl-6-methoxyphenol + Oxygen <=> 2-Polyprenyl-6-methoxy-1,4-benzoquinone + H2O (R08773, EC 1.14.13.-). Catalysed by 2-octaprenyl-6-methoxyphenol hydroxylase: ubiH.
- 2-Polyprenyl-6-methoxy-1,4-benzoquinone + S-Adenosyl-L-methionine <=> 2-Polyprenyl-3-methyl-6-methoxy-1,4-benzoquinone + S-Adenosyl-L-homocysteine (R08774). Catalysed by demethylmenaquinone methyltransferase / 2-methoxy-6-polyprenyl-1,4-benzoquinol methylase: ubiE.

## Other genes on the map
- AZOBR_p330156: conserved protein of unknown function,Lipid-binding domain [K24843]
